Biosynthesis of ansamycins - Streptomyces ferrugineus
KEGG pathway sfeu01051
Organism: Streptomyces ferrugineus (Prokaryotes > Bacteria > Actinomycetota > Streptomyces)
Projected from a reference pathway through KEGG orthologs, so not all of it need apply to this organism.
Only part of this genome's gene assignments is listed here.
Class: Metabolism > Metabolism of terpenoids and polyketides

Reactions:
Aminofructose 6-phosphate => Iminoerythrose 4-phosphate. Aminofructose 6-phosphate + D-Ribose 5-phosphate <=> Iminoerythrose 4-phosphate + Sedoheptulose 7-phosphate (R06590, EC 2.2.1.1). Catalysed by transketolase: IM697_12465, IM697_29310, IM697_30105.
